Organism: Sorghum bicolor
Source: MapMan bin assignment (PLAZA 5.0)

Genes assigned to this bin (2):
- LOC8073868 (serine/threonine-protein kinase minibrain)
- Sobic.006G204900

MapMan bin: Multi-process regulation > TOR (Target Of Rapamycin) signalling > protein kinase (YAK1)
Identifier: 27.10.3
Parent bin: Multi-process regulation > TOR (Target Of Rapamycin) signalling
